Organism: Acidisoma PAMC 29798, genome GCF_030252425.1 (Alphaproteobacteria); 1 of 4 orthologous groups of one pathway present.

- TamB, Autotransporter translocation and assembly protein TamB (COG2911): QP803_RS17645 (WP_284944786.1, 1357 aa)
Not found in this genome: FhaC (COG2831), Hia (COG5295), EstA (COG5571)

Pathway or system: Type V secretion system.
